UMP biosynthesis via de novo pathway in Saitoella complicata NRRL Y-17804

Class: Pyrimidine metabolism. Proteins placed by automatic annotation (unreviewed entries).

Sub-pathway: (S)-dihydroorotate from bicarbonate
Step 2 of 3: aspartate carbamoyltransferase (EC 2.1.3.2); carbamoyl-phosphate synthase (glutamine-hydrolyzing) (EC 6.3.5.5); carbamoyl-phosphate synthase (ammonia) (EC 6.3.4.16); glutaminase (EC 3.5.1.2). Genes: G7K_2092-t1 (A0A0E9NDX1)
  carbamoyl phosphate + L-aspartate = N-carbamoyl-L-aspartate + phosphate + H(+) [RHEA:20013]
  hydrogencarbonate + L-glutamine + 2 ATP + H2O = carbamoyl phosphate + L-glutamate + 2 ADP + phosphate + 2 H(+) [RHEA:18633]
  hydrogencarbonate + NH4(+) + 2 ATP = carbamoyl phosphate + 2 ADP + phosphate + 2 H(+) [RHEA:18029]
  L-glutamine + H2O = L-glutamate + NH4(+) [RHEA:15889]

Sub-pathway: orotate from (S)-dihydroorotate (quinone route)
Step 1 of 1: dihydroorotate dehydrogenase (quinone) (EC 1.3.5.2). Genes: G7K_3695-t1 (A0A0E9NIP4)
  (S)-dihydroorotate + a quinone = orotate + a quinol [RHEA:30187]

Sub-pathway: UMP from orotate
Step 2 of 2: orotidine-5'-phosphate decarboxylase (EC 4.1.1.23). Genes: G7K_3155-t1 (A0A0E9NGN1)
  orotidine 5'-phosphate + H(+) = UMP + CO2 [RHEA:11596]

Not placed at a step:
Other members. Genes: G7K_1672-t1 (A0A0E9NDI4), G7K_2961-t1 (A0A0E9NFZ4), G7K_4812-t1 (A0A0E9NMP1), G7K_6248-t1 (A0A0E9NQN8)
